Organism: Arachis duranensis
Source: PlantRegMap
Method: promoter motif matches that lie in conserved elements or pass the FunTFBS conservation filter

Targets with a functional binding site (FunTFBS) (11):
Aradu.P7BM9, Aradu.SUN9W, Aradu.UK481, Aradu.IAV7T, Aradu.J53PD, Aradu.J6F5H, Aradu.RWI1K, Aradu.808LA, Aradu.96H72, Aradu.T2VBJ, Aradu.10YFJ

Targets with a motif in a conserved element (27):
Aradu.QS9PE, Aradu.FC32R, Aradu.TH2TU, Aradu.IDL6T, Aradu.RGQ6A, Aradu.FW8U0, Aradu.89MCQ, Aradu.6U69W, Aradu.4IB0T, Aradu.HK886, Aradu.73BDU, Aradu.RF2LV, Aradu.S392F, Aradu.6B025, Aradu.Q0GRU, Aradu.S8ZFV, Aradu.FLF9T, Aradu.WGS6J, Aradu.3T4GH, Aradu.DR5UL, Aradu.V7HPJ, Aradu.KC1IN, Aradu.0M3HI, Aradu.MQ4WG, Aradu.LCM2D,
Aradu.8KQ2C, Aradu.ZF8RR

Regulon: Aradu.YVE0A targets
